Organism: Hyaloscypha hepaticicola. Proteins placed by automatic annotation (unreviewed entries).

Sub-pathway: L-alpha-aminoadipate from 2-oxoglutarate
Step 1 of 5: homocitrate synthase (EC 2.3.3.14). Genes: NA56DRAFT_643841 (A0A2J6QBW9)
  acetyl-CoA + 2-oxoglutarate + H2O = (2R)-homocitrate + CoA + H(+) [RHEA:12929]
Step 3 of 5: homoaconitate hydratase (EC 4.2.1.36). Genes: NA56DRAFT_742774 (A0A2J6QQX3)
  (2R,3S)-homoisocitrate = cis-homoaconitate + H2O [RHEA:15485]

Sub-pathway: L-lysine from L-alpha-aminoadipate (fungal route)
Step 1 of 3: L-aminoadipate-semialdehyde dehydrogenase (EC 1.2.1.31); L-2-aminoadipate reductase (EC 1.2.1.95). Genes: NA56DRAFT_747871 (A0A2J6Q8L4)
  (S)-2-amino-6-oxohexanoate + NAD(+) + H2O = L-2-aminoadipate + NADH + 2 H(+) [RHEA:12308]
  (S)-2-amino-6-oxohexanoate + NADP(+) + H2O = L-2-aminoadipate + NADPH + 2 H(+) [RHEA:12304]
  (S)-2-amino-6-oxohexanoate + AMP + diphosphate + NADP(+) = L-2-aminoadipate + NADPH + ATP + H(+) [RHEA:46936]
Step 3 of 3: saccharopine dehydrogenase (NAD(+), L-lysine-forming) (EC 1.5.1.7). Genes: NA56DRAFT_158430 (A0A2J6Q3Q2)
  L-saccharopine + NAD(+) + H2O = L-lysine + 2-oxoglutarate + NADH + H(+) [RHEA:12440]

Pathway: L-lysine biosynthesis via AAA pathway (amino-acid biosynthesis) in Hyaloscypha hepaticicola.
